Riboflavin metabolism - Schizosaccharomyces pombe (fission yeast)
KEGG pathway spo00740
Organism: Schizosaccharomyces pombe (fission yeast) (Eukaryotes > Fungi > Ascomycetes > Schizosaccharomycetes)
Projected from a reference pathway through KEGG orthologs, so not all of it need apply to this organism.
Class: Metabolism > Metabolism of cofactors and vitamins

Riboflavin biosynthesis, fungi, GTP => riboflavin/FMN/FAD (module M00911, complete in this genome):
1) GTP => 2,5-Diamino-6-(5-phospho-D-ribosylamino)pyrimidin-4(3H)-one. GTP + 4 H2O <=> Formate + 2,5-Diamino-6-(5-phospho-D-ribosylamino)pyrimidin-4(3H)-one + 2 Orthophosphate (R00425, EC 3.5.4.25). Catalysed by GTP cyclohydrolase II: rib1 (2541490).
2) 2,5-Diamino-6-(5-phospho-D-ribosylamino)pyrimidin-4(3H)-one => 2,5-Diamino-6-(5-phospho-D-ribitylamino)pyrimidin-4(3H)-one. 2,5-Diamino-6-(5-phospho-D-ribosylamino)pyrimidin-4(3H)-one + NADH + H+ <=> 2,5-Diamino-6-(5-phospho-D-ribitylamino)pyrimidin-4(3H)-one + NAD+ (R09375, EC 1.1.1.302). Catalysed by 2,5-diamino-6-(ribosylamino)-4(3H)-pyrimidinone 5'-phosphate reductase: rib7 (2540625). Alternatively: 2,5-Diamino-6-(5-phospho-D-ribosylamino)pyrimidin-4(3H)-one + NADPH + H+ <=> 2,5-Diamino-6-(5-phospho-D-ribitylamino)pyrimidin-4(3H)-one + NADP+ (R09376, EC 1.1.1.302). Catalysed by 2,5-diamino-6-(ribosylamino)-4(3H)-pyrimidinone 5'-phosphate reductase: rib7.
3) 2,5-Diamino-6-(5-phospho-D-ribitylamino)pyrimidin-4(3H)-one => 5-Amino-6-(5'-phospho-D-ribitylamino)uracil. 2,5-Diamino-6-(5-phospho-D-ribitylamino)pyrimidin-4(3H)-one + H2O <=> 5-Amino-6-(5'-phospho-D-ribitylamino)uracil + Ammonia (R09377). Catalysed by tRNA pseudouridine32 synthase / 2,5-diamino-6-(5-phospho-D-ribitylamino)-pyrimidin-4(3H)-one deaminase: rib2 (2539515).
4) 5-Amino-6-(5'-phospho-D-ribitylamino)uracil => 5-Amino-6-(1-D-ribitylamino)uracil. Reaction R07280. No gene is listed for this step.
5) New starting compound: D-Ribulose 5-phosphate => L-3,4-Dihydroxybutan-2-one 4-phosphate. D-Ribulose 5-phosphate <=> L-3,4-Dihydroxybutan-2-one 4-phosphate + Formate (R07281, EC 4.1.99.12). Catalysed by 3,4-dihydroxy 2-butanone 4-phosphate synthase: rib3 (2540577).
6) 5-Amino-6-(1-D-ribitylamino)uracil + L-3,4-Dihydroxybutan-2-one 4-phosphate => 6,7-Dimethyl-8-(D-ribityl)lumazine. 5-Amino-6-(1-D-ribitylamino)uracil + L-3,4-Dihydroxybutan-2-one 4-phosphate <=> 6,7-Dimethyl-8-(D-ribityl)lumazine + 2 H2O + Orthophosphate (R04457, EC 2.5.1.78). Catalysed by 6,7-dimethyl-8-ribityllumazine synthase: rib4 (2541125).
7) 6,7-Dimethyl-8-(D-ribityl)lumazine => Riboflavin. 2 6,7-Dimethyl-8-(D-ribityl)lumazine <=> Riboflavin + 5-Amino-6-(1-D-ribitylamino)uracil (R00066, EC 2.5.1.9). Catalysed by riboflavin synthase: rib5 (2539183).
8) Riboflavin => FMN. ATP + Riboflavin <=> ADP + FMN (R00549, EC 2.7.1.26). Catalysed by riboflavin kinase: fmn1 (2539192).
9) FMN => FAD. ATP + FMN <=> Diphosphate + FAD (R00161, EC 2.7.7.2). Catalysed by FAD synthetase: nad1 (2539270).

Further reactions:
FMN => Riboflavin. FMN + H2O <=> Riboflavin + Orthophosphate (R00548, EC 3.1.3.2). Catalysed by acid phosphatase: pho1 (90818466), SPOM_SPBC4.06 (2540652), pho4 (2540606), SPOM_SPBC21H7.03C (2540420); low molecular weight phosphotyrosine protein phosphatase: stp1 (3361433).
Dimethylallyl diphosphate => Dimethylallyl phosphate. Dimethylallyl diphosphate + H2O <=> Dimethylallyl phosphate + Orthophosphate (R12896, EC 3.6.1.-). Catalysed by ADP-ribose diphosphatase: ysa1 (2541356).

Compounds on the reference map, across all species:
FAD; GTP; FMN; D-Ribulose 5-phosphate; Dimethylallyl diphosphate; Riboflavin; Ribitol; Reduced riboflavin; 5-Amino-6-(5'-phosphoribosylamino)uracil; 2,5-Diamino-6-(5-phospho-D-ribosylamino)pyrimidin-4(3H)-one; FADH2; Prenol; Lumichrome; Reduced FMN; Dimethylbenzimidazole; 6,7-Dimethyl-8-(D-ribityl)lumazine; 5-Amino-6-(5'-phospho-D-ribitylamino)uracil; 5-Amino-6-(1-D-ribitylamino)uracil; 7-Hydroxy-6-methyl-8-ribityllumazine; L-3,4-Dihydroxybutan-2-one 4-phosphate; 2-Amino-5-formylamino-6-(5-phospho-D-ribosylamino)pyrimidin-4(3H)-one; 2,5-Diamino-6-(5-phospho-D-ribitylamino)pyrimidin-4(3H)-one; Dimethylallyl phosphate; Prenylated FMNH2

Modules complete in this genome:
Riboflavin biosynthesis, fungi, GTP => riboflavin/FMN/FAD (M00911)

Related pathways:
Pentose phosphate pathway; Pentose and glucuronate interconversions; Purine metabolism; Porphyrin metabolism; Terpenoid backbone biosynthesis

References:
Vitreschak AG et al. Regulation of riboflavin biosynthesis and transport genes in bacteria by transcriptional and translational attenuation. Nucleic Acids Res 30:3141-51 (2002) doi:10.1093/nar/30.14.3141
Fischer M et al. Biosynthesis of riboflavin: 6,7-dimethyl-8-ribityllumazine synthase of Schizosaccharomyces pombe. Eur J Biochem 269:519-26 (2002) doi:10.1046/j.0014-2956.2001.02674.x
Haase I et al. Temperature-dependent presteady state kinetics of lumazine synthase from the hyperthermophilic eubacterium Aquifex aeolicus. J Biol Chem 278:37909-15 (2003) doi:10.1074/jbc.M303090200
Fischer M et al. Structures and reaction mechanisms of riboflavin synthases of eubacterial and archaeal origin. Biochem Soc Trans 33:780-4 (2005) doi:10.1042/BST0330780
